Pathway: Fatty acid biosynthesis - Rickettsia endosymbiont of Cimex lectularius
KEGG pathway rex00061
Organism: Rickettsia endosymbiont of Cimex lectularius (Prokaryotes > Bacteria > Alphaproteobacteria > Rickettsia)
Genes are placed on KEGG's reference pathway by orthology. The organism may not use every step.
Class: Metabolism > Lipid metabolism

Fatty acid biosynthesis, elongation (module M00083, complete in this genome):
1. Acetyl-[acyl-carrier protein] + Malonyl-[acyl-carrier protein] => Acetoacetyl-[acp]. Acetyl-[acyl-carrier protein] + Malonyl-[acyl-carrier protein] <=> Acetoacetyl-[acp] + CO2 + Acyl-carrier protein (R04355, EC 2.3.1.179). Catalysed by 3-oxoacyl-[acyl-carrier-protein] synthase II: fabF (LF884_06195).
2. Acetoacetyl-[acp] <=> (3R)-3-Hydroxybutanoyl-[acyl-carrier protein]. (3R)-3-Hydroxybutanoyl-[acyl-carrier protein] + NADP+ <=> Acetoacetyl-[acp] + NADPH + H+ (R04533, EC 1.1.1.100). Catalysed by 3-oxoacyl-[acyl-carrier protein] reductase: fabG (LF884_00650).
3. (3R)-3-Hydroxybutanoyl-[acyl-carrier protein] <=> But-2-enoyl-[acyl-carrier protein]. (3R)-3-Hydroxybutanoyl-[acyl-carrier protein] <=> But-2-enoyl-[acyl-carrier protein] + H2O (R04428, EC 4.2.1.59). Catalysed by 3-hydroxyacyl-[acyl-carrier-protein] dehydratase: fabZ (LF884_05075).
4. But-2-enoyl-[acyl-carrier protein] <=> Butyryl-[acp]. Butyryl-[acp] + NAD+ <=> But-2-enoyl-[acyl-carrier protein] + NADH + H+ (R04429, EC 1.3.1.9). Catalysed by enoyl-[acyl-carrier protein] reductase I: LF884_03505. Alternatively: Butyryl-[acp] + NADP+ <=> But-2-enoyl-[acyl-carrier protein] + NADPH + H+ (R04430, EC 1.3.1.10). Catalysed by enoyl-[acyl-carrier protein] reductase I: LF884_03505.
5. Butyryl-[acp] + Malonyl-[acyl-carrier protein] => 3-Oxohexanoyl-[acp]. Butyryl-[acp] + Malonyl-[acyl-carrier protein] <=> 3-Oxohexanoyl-[acp] + CO2 + Acyl-carrier protein (R04952, EC 2.3.1.179). Catalysed by 3-oxoacyl-[acyl-carrier-protein] synthase II: fabF.
6. 3-Oxohexanoyl-[acp] <=> (3R)-3-Hydroxyhexanoyl-[acyl-carrier protein]. (3R)-3-Hydroxyhexanoyl-[acyl-carrier protein] + NADP+ <=> 3-Oxohexanoyl-[acp] + NADPH + H+ (R04953, EC 1.1.1.100). Catalysed by 3-oxoacyl-[acyl-carrier protein] reductase: fabG.
7. (3R)-3-Hydroxyhexanoyl-[acyl-carrier protein] <=> trans-Hex-2-enoyl-[acp]. (3R)-3-Hydroxyhexanoyl-[acyl-carrier protein] <=> trans-Hex-2-enoyl-[acp] + H2O (R04954, EC 4.2.1.59). Catalysed by 3-hydroxyacyl-[acyl-carrier-protein] dehydratase: fabZ.
8. trans-Hex-2-enoyl-[acp] <=> Hexanoyl-[acp]. Hexanoyl-[acp] + NAD+ <=> trans-Hex-2-enoyl-[acp] + NADH + H+ (R04955, EC 1.3.1.9). Catalysed by enoyl-[acyl-carrier protein] reductase I: LF884_03505. Alternatively: Hexanoyl-[acp] + NADP+ <=> trans-Hex-2-enoyl-[acp] + NADPH + H+ (R04956, EC 1.3.1.10). Catalysed by enoyl-[acyl-carrier protein] reductase I: LF884_03505.
9. Hexanoyl-[acp] + Malonyl-[acyl-carrier protein] => 3-Oxooctanoyl-[acp]. Hexanoyl-[acp] + Malonyl-[acyl-carrier protein] <=> 3-Oxooctanoyl-[acp] + CO2 + Acyl-carrier protein (R04957, EC 2.3.1.179). Catalysed by 3-oxoacyl-[acyl-carrier-protein] synthase II: fabF.
10. 3-Oxooctanoyl-[acp] <=> (3R)-3-Hydroxyoctanoyl-[acyl-carrier protein]. (3R)-3-Hydroxyoctanoyl-[acyl-carrier protein] + NADP+ <=> 3-Oxooctanoyl-[acp] + NADPH + H+ (R04536, EC 1.1.1.100). Catalysed by 3-oxoacyl-[acyl-carrier protein] reductase: fabG.
11. (3R)-3-Hydroxyoctanoyl-[acyl-carrier protein] <=> trans-Oct-2-enoyl-[acp]. (3R)-3-Hydroxyoctanoyl-[acyl-carrier protein] <=> trans-Oct-2-enoyl-[acp] + H2O (R04537, EC 4.2.1.59). Catalysed by 3-hydroxyacyl-[acyl-carrier-protein] dehydratase: fabZ.
12. trans-Oct-2-enoyl-[acp] <=> Octanoyl-[acp]. Octanoyl-[acp] + NAD+ <=> trans-Oct-2-enoyl-[acp] + NADH + H+ (R04958, EC 1.3.1.9). Catalysed by enoyl-[acyl-carrier protein] reductase I: LF884_03505. Alternatively: Octanoyl-[acp] + NADP+ <=> trans-Oct-2-enoyl-[acp] + NADPH + H+ (R04959, EC 1.3.1.10). Catalysed by enoyl-[acyl-carrier protein] reductase I: LF884_03505.
13. Octanoyl-[acp] + Malonyl-[acyl-carrier protein] => 3-Oxodecanoyl-[acp]. Octanoyl-[acp] + Malonyl-[acyl-carrier protein] <=> 3-Oxodecanoyl-[acp] + CO2 + Acyl-carrier protein (R04960, EC 2.3.1.179). Catalysed by 3-oxoacyl-[acyl-carrier-protein] synthase II: fabF.
14. 3-Oxodecanoyl-[acp] <=> (3R)-3-Hydroxydecanoyl-[acyl-carrier protein]. (3R)-3-Hydroxydecanoyl-[acyl-carrier protein] + NADP+ <=> 3-Oxodecanoyl-[acp] + NADPH (R04534, EC 1.1.1.100). Catalysed by 3-oxoacyl-[acyl-carrier protein] reductase: fabG.
15. (3R)-3-Hydroxydecanoyl-[acyl-carrier protein] <=> trans-Dec-2-enoyl-[acp]. (3R)-3-Hydroxydecanoyl-[acyl-carrier protein] <=> trans-Dec-2-enoyl-[acp] + H2O (R04535, EC 4.2.1.59). Catalysed by 3-hydroxyacyl-[acyl-carrier-protein] dehydratase: fabZ.
16. trans-Dec-2-enoyl-[acp] <=> Decanoyl-[acp]. Decanoyl-[acp] + NAD+ <=> trans-Dec-2-enoyl-[acp] + NADH + H+ (R04961, EC 1.3.1.9). Catalysed by enoyl-[acyl-carrier protein] reductase I: LF884_03505. Alternatively: Decanoyl-[acp] + NADP+ <=> trans-Dec-2-enoyl-[acp] + NADPH + H+ (R04962, EC 1.3.1.10). Catalysed by enoyl-[acyl-carrier protein] reductase I: LF884_03505.
17. Decanoyl-[acp] + Malonyl-[acyl-carrier protein] => 3-Oxododecanoyl-[acp]. Decanoyl-[acp] + Malonyl-[acyl-carrier protein] <=> 3-Oxododecanoyl-[acp] + CO2 + Acyl-carrier protein (R04963, EC 2.3.1.179). Catalysed by 3-oxoacyl-[acyl-carrier-protein] synthase II: fabF.
18. 3-Oxododecanoyl-[acp] <=> (3R)-3-Hydroxydodecanoyl-[acyl-carrier protein]. (3R)-3-Hydroxydodecanoyl-[acyl-carrier protein] + NADP+ <=> 3-Oxododecanoyl-[acp] + NADPH + H+ (R04964, EC 1.1.1.100). Catalysed by 3-oxoacyl-[acyl-carrier protein] reductase: fabG.
19. (3R)-3-Hydroxydodecanoyl-[acyl-carrier protein] <=> trans-Dodec-2-enoyl-[acp]. (3R)-3-Hydroxydodecanoyl-[acyl-carrier protein] <=> trans-Dodec-2-enoyl-[acp] + H2O (R04965, EC 4.2.1.59). Catalysed by 3-hydroxyacyl-[acyl-carrier-protein] dehydratase: fabZ.
20. trans-Dodec-2-enoyl-[acp] <=> Dodecanoyl-[acyl-carrier protein]. Dodecanoyl-[acyl-carrier protein] + NAD+ <=> trans-Dodec-2-enoyl-[acp] + NADH + H+ (R04724, EC 1.3.1.9). Catalysed by enoyl-[acyl-carrier protein] reductase I: LF884_03505. Alternatively: Dodecanoyl-[acyl-carrier protein] + NADP+ <=> trans-Dodec-2-enoyl-[acp] + NADPH + H+ (R04725, EC 1.3.1.10). Catalysed by enoyl-[acyl-carrier protein] reductase I: LF884_03505.
21. Dodecanoyl-[acyl-carrier protein] + Malonyl-[acyl-carrier protein] => 3-Oxotetradecanoyl-[acp]. Dodecanoyl-[acyl-carrier protein] + Malonyl-[acyl-carrier protein] <=> 3-Oxotetradecanoyl-[acp] + CO2 + Acyl-carrier protein (R04726, EC 2.3.1.179). Catalysed by 3-oxoacyl-[acyl-carrier-protein] synthase II: fabF.
22. 3-Oxotetradecanoyl-[acp] <=> (3R)-3-Hydroxytetradecanoyl-[acyl-carrier protein]. (3R)-3-Hydroxytetradecanoyl-[acyl-carrier protein] + NADP+ <=> 3-Oxotetradecanoyl-[acp] + NADPH + H+ (R04566, EC 1.1.1.100). Catalysed by 3-oxoacyl-[acyl-carrier protein] reductase: fabG.
23. (3R)-3-Hydroxytetradecanoyl-[acyl-carrier protein] <=> trans-Tetradec-2-enoyl-[acp]. (3R)-3-Hydroxytetradecanoyl-[acyl-carrier protein] <=> trans-Tetradec-2-enoyl-[acp] + H2O (R04568, EC 4.2.1.59). Catalysed by 3-hydroxyacyl-[acyl-carrier-protein] dehydratase: fabZ.
24. trans-Tetradec-2-enoyl-[acp] <=> Tetradecanoyl-[acp]. Tetradecanoyl-[acp] + NAD+ <=> trans-Tetradec-2-enoyl-[acp] + NADH + H+ (R04966, EC 1.3.1.9). Catalysed by enoyl-[acyl-carrier protein] reductase I: LF884_03505. Alternatively: Tetradecanoyl-[acp] + NADP+ <=> trans-Tetradec-2-enoyl-[acp] + NADPH + H+ (R04967, EC 1.3.1.10). Catalysed by enoyl-[acyl-carrier protein] reductase I: LF884_03505.
25. Tetradecanoyl-[acp] + Malonyl-[acyl-carrier protein] => 3-Oxohexadecanoyl-[acp]. Tetradecanoyl-[acp] + Malonyl-[acyl-carrier protein] <=> 3-Oxohexadecanoyl-[acp] + CO2 + Acyl-carrier protein (R04968, EC 2.3.1.179). Catalysed by 3-oxoacyl-[acyl-carrier-protein] synthase II: fabF.
26. 3-Oxohexadecanoyl-[acp] <=> (3R)-3-Hydroxypalmitoyl-[acyl-carrier protein]. (3R)-3-Hydroxypalmitoyl-[acyl-carrier protein] + NADP+ <=> 3-Oxohexadecanoyl-[acp] + NADPH + H+ (R04543, EC 1.1.1.100). Catalysed by 3-oxoacyl-[acyl-carrier protein] reductase: fabG.
27. (3R)-3-Hydroxypalmitoyl-[acyl-carrier protein] <=> trans-Hexadec-2-enoyl-[acp]. (3R)-3-Hydroxypalmitoyl-[acyl-carrier protein] <=> trans-Hexadec-2-enoyl-[acp] + H2O (R04544, EC 4.2.1.59). Catalysed by 3-hydroxyacyl-[acyl-carrier-protein] dehydratase: fabZ.
28. trans-Hexadec-2-enoyl-[acp] <=> Hexadecanoyl-[acp]. Hexadecanoyl-[acp] + NAD+ <=> trans-Hexadec-2-enoyl-[acp] + NADH + H+ (R04969, EC 1.3.1.9). Catalysed by enoyl-[acyl-carrier protein] reductase I: LF884_03505. Alternatively: Hexadecanoyl-[acp] + NADP+ <=> trans-Hexadec-2-enoyl-[acp] + NADPH + H+ (R04970, EC 1.3.1.10). Catalysed by enoyl-[acyl-carrier protein] reductase I: LF884_03505.

Fatty acid biosynthesis, initiation (module M00082, partly present):
1. Acetyl-CoA <=> Malonyl-CoA. Reaction R00742. No gene is listed for this step.
2. Malonyl-CoA => Malonyl-[acyl-carrier protein]. Malonyl-CoA + Acyl-carrier protein <=> CoA + Malonyl-[acyl-carrier protein] (R01626, EC 2.3.1.39). Catalysed by [acyl-carrier-protein] S-malonyltransferase: fabD (LF884_00345).
3. From the substrate of step 1: Acetyl-CoA => Acetyl-[acyl-carrier protein]. Reaction R01624. No gene is listed for this step.
4. Acetyl-[acyl-carrier protein] + Malonyl-[acyl-carrier protein] => Acetoacetyl-[acp]. Reaction R04355 (fabF), as in step 1 of module M00083.
- Alternative to steps 3-4: Acetyl-CoA + Malonyl-[acyl-carrier protein] => Acetoacetyl-[acp]. Acetyl-CoA + Malonyl-[acyl-carrier protein] <=> Acetoacetyl-[acp] + CoA + CO2 (R10707, EC 2.3.1.180). Catalysed by 3-oxoacyl-[acyl-carrier-protein] synthase III: LF884_05500.

Further reactions:
- Acyl-[acyl-carrier protein] + Malonyl-[acyl-carrier protein] => 3-Oxoacyl-[acyl-carrier protein]. Acyl-[acyl-carrier protein] + Malonyl-[acyl-carrier protein] <=> 3-Oxoacyl-[acyl-carrier protein] + CO2 + Acyl-carrier protein (R02768, EC 2.3.1.179). Catalysed by 3-oxoacyl-[acyl-carrier-protein] synthase II: fabF.
- 3-Oxoacyl-[acyl-carrier protein] <=> (3R)-3-Hydroxyacyl-[acyl-carrier protein]. (3R)-3-Hydroxyacyl-[acyl-carrier protein] + NADP+ <=> 3-Oxoacyl-[acyl-carrier protein] + NADPH + H+ (R02767, EC 1.1.1.100). Catalysed by 3-oxoacyl-[acyl-carrier protein] reductase: fabG.
- (3R)-3-Hydroxyacyl-[acyl-carrier protein] <=> trans-2,3-Dehydroacyl-[acyl-carrier protein]. (3R)-3-Hydroxyacyl-[acyl-carrier protein] <=> trans-2,3-Dehydroacyl-[acyl-carrier protein] + H2O (R10208, EC 4.2.1.59). Catalysed by 3-hydroxyacyl-[acyl-carrier-protein] dehydratase: fabZ.
- trans-2,3-Dehydroacyl-[acyl-carrier protein] <=> Acyl-[acyl-carrier protein]. Acyl-[acyl-carrier protein] + NAD+ <=> trans-2,3-Dehydroacyl-[acyl-carrier protein] + NADH + H+ (R01403, EC 1.3.1.9). Catalysed by enoyl-[acyl-carrier protein] reductase I: LF884_03505.
- trans-2,3-Dehydroacyl-[acyl-carrier protein] <=> Acyl-[acyl-carrier protein]. Acyl-[acyl-carrier protein] + NADP+ <=> trans-2,3-Dehydroacyl-[acyl-carrier protein] + NADPH + H+ (R01404, EC 1.3.1.10). Catalysed by enoyl-[acyl-carrier protein] reductase I: LF884_03505.
- Hexadecanoyl-[acp] + Malonyl-[acyl-carrier protein] => 3-Oxostearoyl-[acp]. Hexadecanoyl-[acp] + Malonyl-[acyl-carrier protein] <=> 3-Oxostearoyl-[acp] + Acyl-carrier protein + CO2 (R07762, EC 2.3.1.179). Catalysed by 3-oxoacyl-[acyl-carrier-protein] synthase II: fabF.
- 3-Oxostearoyl-[acp] <=> (3R)-3-Hydroxyoctadecanoyl-[acyl-carrier protein]. 3-Oxostearoyl-[acp] + NADPH + H+ <=> (3R)-3-Hydroxyoctadecanoyl-[acyl-carrier protein] + NADP+ (R07763, EC 1.1.1.100). Catalysed by 3-oxoacyl-[acyl-carrier protein] reductase: fabG.
- (3R)-3-Hydroxyoctadecanoyl-[acyl-carrier protein] <=> (2E)-Octadecenoyl-[acp]. (3R)-3-Hydroxyoctadecanoyl-[acyl-carrier protein] <=> (2E)-Octadecenoyl-[acp] + H2O (R07764, EC 2.3.1.-, 4.2.1.-). Catalysed by 3-hydroxyacyl-[acyl-carrier-protein] dehydratase: fabZ.
- (2E)-Octadecenoyl-[acp] <=> Octadecanoyl-[acyl-carrier protein]. (2E)-Octadecenoyl-[acp] + NADH + H+ <=> Octadecanoyl-[acyl-carrier protein] + NAD+ (R07765, EC 1.3.1.9). Catalysed by enoyl-[acyl-carrier protein] reductase I: LF884_03505.

Other genes on the map:
- acpP (LF884_06200): (GenBank) acyl carrier protein [K02078]

Modules complete in this genome:
- Fatty acid biosynthesis, elongation (M00083)
